Organism: Caloramator quimbayensis. Proteins placed by automatic annotation (unreviewed entries).

Sub-pathway: dimethylallyl diphosphate from (2E)-4-hydroxy-3-methylbutenyl diphosphate
Step 1 of 1: 4-hydroxy-3-methylbut-2-enyl diphosphate reductase (EC 1.17.7.4). Genes: ispH (SAMN05443428_10552, A0A1T4X224)
  isopentenyl diphosphate + 2 oxidized [2Fe-2S]-[ferredoxin] + H2O = (2E)-4-hydroxy-3-methylbut-2-enyl diphosphate + 2 reduced [2Fe-2S]-[ferredoxin] + 2 H(+) [RHEA:24488]
  dimethylallyl diphosphate + 2 oxidized [2Fe-2S]-[ferredoxin] + H2O = (2E)-4-hydroxy-3-methylbut-2-enyl diphosphate + 2 reduced [2Fe-2S]-[ferredoxin] + 2 H(+) [RHEA:24825]

Pathway: dimethylallyl diphosphate biosynthesis (isoprenoid biosynthesis) in Caloramator quimbayensis.
